Citrate cycle (TCA cycle) - Pseudomonas wenzhouensis
KEGG pathway pwz00020
Organism: Pseudomonas wenzhouensis (Prokaryotes > Bacteria > other Gammaproteobacteria > Pseudomonas)
Derived from the reference map by orthology, which does not show that the pathway is active here.
Class: Metabolism > Carbohydrate metabolism

The citrate cycle (TCA cycle, Krebs cycle) is an important aerobic pathway for the final steps of the oxidation of carbohydrates and fatty acids. The cycle starts with acetyl-CoA, the activated form of acetate, derived from glycolysis and pyruvate oxidation for carbohydrates and from beta oxidation of fatty acids. The two-carbon acetyl group in acetyl-CoA is transferred to the four-carbon compound of oxaloacetate to form the six-carbon compound of citrate. In a series of reactions two carbons in citrate are oxidized to CO2 and the reaction pathway supplies NADH for use in the oxidative phosphorylation and other metabolic processes. The pathway also supplies important precursor metabolites including 2-oxoglutarate. At the end of the cycle the remaining four-carbon part is transformed back to oxaloacetate. According to the genome sequence data, many organisms seem to lack genes for the full cycle, but contain genes for specific segments.

Citrate cycle (TCA cycle, Krebs cycle) (module M00009, complete in this genome):
1) Acetyl-CoA + Oxaloacetate <=> Citrate. Citrate + CoA <=> Acetyl-CoA + H2O + Oxaloacetate (R00351, EC 2.3.3.1, 2.3.3.5). Catalysed by citrate synthase: gltA (J7655_11665); 2-methylcitrate synthase: prpC (J7655_10415).
2) Citrate <=> Isocitrate. Citrate <=> cis-Aconitate + H2O (R01325, EC 4.2.1.3). Catalysed by aconitate hydratase 2 / 2-methylisocitrate dehydratase: acnB (J7655_12005); aconitate hydratase A / 2-methylisocitrate dehydratase: acnA (J7655_09290). Then: Isocitrate <=> cis-Aconitate + H2O (R01900, EC 4.2.1.3). Catalysed by aconitate hydratase 2 / 2-methylisocitrate dehydratase: acnB; aconitate hydratase A / 2-methylisocitrate dehydratase: acnA. Alternatively: Citrate <=> Isocitrate (R01324, EC 4.2.1.3). Catalysed by aconitate hydratase 2 / 2-methylisocitrate dehydratase: acnB; aconitate hydratase A / 2-methylisocitrate dehydratase: acnA.
3) Isocitrate => 2-Oxoglutarate. Isocitrate + NADP+ <=> Oxalosuccinate + NADPH + H+ (R01899, EC 1.1.1.42). Catalysed by isocitrate dehydrogenase: icd (J7655_11195), J7655_11200. Then: Oxalosuccinate <=> 2-Oxoglutarate + CO2 (R00268, EC 1.1.1.42). Catalysed by isocitrate dehydrogenase: icd, J7655_11200. Alternatively: Isocitrate + NADP+ <=> 2-Oxoglutarate + CO2 + NADPH + H+ (R00267, EC 1.1.1.42). Catalysed by isocitrate dehydrogenase: icd, J7655_11200.
4) 2-Oxoglutarate + Enzyme N6-(lipoyl)lysine => [Dihydrolipoyllysine-residue succinyltransferase] S-succinyldihydrolipoyllysine. 2-Oxoglutarate + Thiamin diphosphate <=> 3-Carboxy-1-hydroxypropyl-ThPP + CO2 (R00621, EC 1.2.4.2). Catalysed by 2-oxoglutarate dehydrogenase E1 component: J7655_11640. Then: 3-Carboxy-1-hydroxypropyl-ThPP + Enzyme N6-(lipoyl)lysine <=> [Dihydrolipoyllysine-residue succinyltransferase] S-succinyldihydrolipoyllysine + Thiamin diphosphate (R03316, EC 1.2.4.2). Catalysed by 2-oxoglutarate dehydrogenase E1 component: J7655_11640. Alternatively: 2-Oxoglutarate + Enzyme N6-(lipoyl)lysine <=> [Dihydrolipoyllysine-residue succinyltransferase] S-succinyldihydrolipoyllysine + CO2 (R01700, EC 1.2.4.2). Catalysed by 2-oxoglutarate dehydrogenase E1 component: J7655_11640.
5) [Dihydrolipoyllysine-residue succinyltransferase] S-succinyldihydrolipoyllysine <=> Succinyl-CoA + Enzyme N6-(dihydrolipoyl)lysine. Succinyl-CoA + Enzyme N6-(dihydrolipoyl)lysine <=> CoA + [Dihydrolipoyllysine-residue succinyltransferase] S-succinyldihydrolipoyllysine (R02570, EC 2.3.1.61). Catalysed by 2-oxoglutarate dehydrogenase E2 component (dihydrolipoamide succinyltransferase): odhB (J7655_11635).
6) Enzyme N6-(dihydrolipoyl)lysine <=> Enzyme N6-(lipoyl)lysine. Enzyme N6-(dihydrolipoyl)lysine + NAD+ <=> Enzyme N6-(lipoyl)lysine + NADH + H+ (R07618, EC 1.8.1.4). Catalysed by dihydrolipoyl dehydrogenase: lpdA (J7655_11630).
7) Succinyl-CoA <=> Succinate. ATP + Succinate + CoA <=> ADP + Orthophosphate + Succinyl-CoA (R00405, EC 6.2.1.5). Catalysed by succinyl-CoA synthetase alpha subunit: sucD (J7655_11620); succinyl-CoA synthetase beta subunit: sucC (J7655_11625).
8) Succinate <=> Fumarate. Quinone + Succinate <=> Hydroquinone + Fumarate (R02164, EC 1.3.5.1). Catalysed by succinate dehydrogenase flavoprotein subunit: J7655_11650; succinate dehydrogenase iron-sulfur subunit: J7655_11645; succinate dehydrogenase cytochrome b subunit: sdhC (J7655_11660); succinate dehydrogenase membrane anchor subunit: sdhD (J7655_11655).
9) Fumarate <=> (S)-Malate. (S)-Malate <=> Fumarate + H2O (R01082, EC 4.2.1.2). Catalysed by fumarate hydratase, class I: J7655_06440; fumarate hydratase, class II: J7655_13465.
10) (S)-Malate => Oxaloacetate. (S)-Malate + Quinone <=> Oxaloacetate + Hydroquinone (R00361, EC 1.1.5.4). Catalysed by malate dehydrogenase (quinone): J7655_07105, mqo (J7655_17020).

Pyruvate oxidation, pyruvate => acetyl-CoA (module M00307, complete in this genome):
1) Pyruvate + Thiamin diphosphate => 2-(alpha-Hydroxyethyl)thiamine diphosphate. Pyruvate + Thiamin diphosphate <=> 2-(alpha-Hydroxyethyl)thiamine diphosphate + CO2 (R00014, EC 1.2.4.1). Catalysed by pyruvate dehydrogenase E1 component: aceE (J7655_02905).
2) 2-(alpha-Hydroxyethyl)thiamine diphosphate + Enzyme N6-(lipoyl)lysine <=> [Dihydrolipoyllysine-residue acetyltransferase] S-acetyldihydrolipoyllysine + Thiamin diphosphate (R03270, EC 1.2.4.1). Catalysed by pyruvate dehydrogenase E1 component: aceE.
3) [Dihydrolipoyllysine-residue acetyltransferase] S-acetyldihydrolipoyllysine <=> Acetyl-CoA + Enzyme N6-(dihydrolipoyl)lysine. Acetyl-CoA + Enzyme N6-(dihydrolipoyl)lysine <=> CoA + [Dihydrolipoyllysine-residue acetyltransferase] S-acetyldihydrolipoyllysine (R02569, EC 2.3.1.12). Catalysed by pyruvate dehydrogenase E2 component (dihydrolipoyllysine-residue acetyltransferase): aceF (J7655_02900).
  Alternative to steps 1-3: Pyruvate => Acetyl-CoA. Pyruvate + CoA + NAD+ <=> Acetyl-CoA + CO2 + NADH + H+ (R00209, EC 1.2.1.104). Catalysed by pyruvate dehydrogenase E1 component: aceE; dihydrolipoyl dehydrogenase: lpdA; pyruvate dehydrogenase E2 component (dihydrolipoyllysine-residue acetyltransferase): aceF.
4) Enzyme N6-(dihydrolipoyl)lysine <=> Enzyme N6-(lipoyl)lysine. Reaction R07618 (lpdA), as in step 6 of module M00009.

Further reactions:
  Oxaloacetate => Phosphoenolpyruvate. ATP + Oxaloacetate <=> ADP + Phosphoenolpyruvate + CO2 (R00341, EC 4.1.1.49). Catalysed by phosphoenolpyruvate carboxykinase (ATP): J7655_02130.
  Pyruvate => Oxaloacetate. ATP + Pyruvate + HCO3- <=> ADP + Orthophosphate + Oxaloacetate (R00344, EC 6.4.1.1). Catalysed by pyruvate carboxylase subunit A: J7655_00255; pyruvate carboxylase subunit B: oadA (J7655_00260).

Compounds on the reference map, across all species:
Pyruvate; Acetyl-CoA; 2-Oxoglutarate; Oxaloacetate; Succinate; Thiamin diphosphate; Phosphoenolpyruvate; Succinyl-CoA; Fumarate; (S)-Malate; Citrate; Isocitrate; cis-Aconitate; 2-(alpha-Hydroxyethyl)thiamine diphosphate; Oxalosuccinate; 3-Carboxy-1-hydroxypropyl-ThPP; Enzyme N6-(lipoyl)lysine; Enzyme N6-(dihydrolipoyl)lysine; [Dihydrolipoyllysine-residue succinyltransferase] S-succinyldihydrolipoyllysine; [Dihydrolipoyllysine-residue acetyltransferase] S-acetyldihydrolipoyllysine

Modules complete in this genome:
  Citrate cycle, first carbon oxidation, oxaloacetate => 2-oxoglutarate (M00010)
  Citrate cycle, second carbon oxidation, 2-oxoglutarate => oxaloacetate (M00011)
  Gluconeogenesis, oxaloacetate => fructose-6P (M00003)
  Citrate cycle (TCA cycle, Krebs cycle) (M00009)
  Pyruvate oxidation, pyruvate => acetyl-CoA (M00307)
  Methylcitrate cycle (M00982)

Related pathways:
  Glycolysis / Gluconeogenesis; Ascorbate and aldarate metabolism; Fatty acid biosynthesis; Fatty acid degradation; Oxidative phosphorylation; Arginine biosynthesis; Alanine, aspartate and glutamate metabolism; Valine, leucine and isoleucine degradation; Tyrosine metabolism; D-Amino acid metabolism; Glyoxylate and dicarboxylate metabolism
